MapMan bin: Phytohormone action > strigolactone > biosynthesis > oxidoreductase (LBO)
Species: Carica papaya
Database: MapMan bin assignment (PLAZA 5.0)
Identifier: 11.9.1.5
Parent bin: Phytohormone action > strigolactone > biosynthesis

Genes assigned to this bin (2):
- Cpa.g.sc1482.1
- Cpa.g.sc1482.2
